Fatty acid beta-oxidation in Nematostella vectensis

Class: Lipid metabolism. Proteins placed by automatic annotation (unreviewed entries).

Member: carnitine O-palmitoyltransferase (EC 2.3.1.21). Genes: NEMVEDRAFT_v1g236240 (A7T5N0)
  (R)-carnitine + hexadecanoyl-CoA = O-hexadecanoyl-(R)-carnitine + CoA [RHEA:12661]
  4,8-dimethylnonanoyl-CoA + (R)-carnitine = O-4,8-dimethylnonanoyl-(R)-carnitine + CoA [RHEA:44860]
Member. Genes: NEMVEDRAFT_v1g167183 (A7S6T0), NEMVEDRAFT_v1g146284 (A7T534)
  4,8-dimethylnonanoyl-CoA + (R)-carnitine = O-4,8-dimethylnonanoyl-(R)-carnitine + CoA [RHEA:44860]
Member. Genes: NEMVEDRAFT_v1g114223 (A7SDI6)
  (3E,5Z,8Z,11Z,14Z)-eicosapentaenoyl-CoA = (2E,4E,8Z,11Z,14Z)-eicosapentaenoyl-CoA [RHEA:45224]
  (3E,5Z)-octadienoyl-CoA = (2E,4E)-octadienoyl-CoA [RHEA:45244]
Other members. Genes: NEMVEDRAFT_v1g217427 (A7STV7)
